# C5-Branched dibasic acid metabolism - Phocaeicola salanitronis
KEGG pathway bsa00660
Organism: Phocaeicola salanitronis (Prokaryotes > Bacteria > Bacteroidota > Phocaeicola)
Genes are placed on KEGG's reference pathway by orthology. The organism may not use every step.
Class: Metabolism > Carbohydrate metabolism

[Isoleucine biosynthesis, pyruvate => 2-oxobutanoate (module M00535, complete in this genome)]
(1) Pyruvate => (R)-2-Methylmalate. Acetyl-CoA + Pyruvate + H2O <=> (R)-2-Methylmalate + CoA (R07399, EC 2.3.3.21). Catalysed by (R)-citramalate synthase: Bacsa_2896.
(2) (R)-2-Methylmalate <=> 2-Methylmaleate. (R)-2-Methylmalate <=> 2-Methylmaleate + H2O (R03896, EC 4.2.1.35). Catalysed by 3-isopropylmalate/(R)-2-methylmalate dehydratase large subunit: Bacsa_2894; 3-isopropylmalate/(R)-2-methylmalate dehydratase small subunit: Bacsa_2895.
(3) 2-Methylmaleate <=> D-erythro-3-Methylmalate. 2-Methylmaleate + H2O <=> D-erythro-3-Methylmalate (R03898, EC 4.2.1.35). Catalysed by 3-isopropylmalate/(R)-2-methylmalate dehydratase large subunit: Bacsa_2894; 3-isopropylmalate/(R)-2-methylmalate dehydratase small subunit: Bacsa_2895.
(4) D-erythro-3-Methylmalate <=> 2-Oxobutanoate. 2-Oxobutanoate + CO2 + NADH + H+ <=> D-erythro-3-Methylmalate + NAD+ (R00994, EC 1.1.1.85). Catalysed by 3-isopropylmalate dehydrogenase: Bacsa_2897.

[Further reactions]
- Pyruvate => (S)-2-Acetolactate. (S)-2-Acetolactate + CO2 <=> 2 Pyruvate (R00226, EC 2.2.1.6). Catalysed by acetolactate synthase I/II/III large subunit: Bacsa_0838, Bacsa_1841; acetolactate synthase I/III small subunit: Bacsa_0837.

[Compounds on the reference map, across all species]
Pyruvate; Acetyl-CoA; L-Glutamate; 2-Oxoglutarate; Acetate; Glyoxylate; Propanoyl-CoA; 2-Oxobutanoate; cis-Aconitate; Itaconate; Itaconyl-CoA; 4-Methylene-L-glutamate; (R)-Acetoin; (3S)-Citramalyl-CoA; 4-Methylene-L-glutamine; Mesaconate; 2-Methylmaleate; trans-Aconitate; (R)-2-Methylmalate; (S)-2-Methylmalate; 2-Hydroxyglutarate; Propanoyl phosphate; L-threo-3-Methylaspartate; (S)-2-Acetolactate; L-erythro-3-Methylmalyl-CoA; 2-Methylfumaryl-CoA; L-threo-3-Methylmalate; Methyloxaloacetate; D-threo-3-Methylmalate; D-erythro-3-Methylmalate; Parapyruvate; 4-Hydroxy-4-methylglutamate; 4-Methylene-2-oxoglutarate; 4-Methyl-L-glutamate; 2-Hydroxyparaconate

[Modules complete in this genome]
- Isoleucine biosynthesis, pyruvate => 2-oxobutanoate (M00535)

[Related pathways]
- Glycolysis / Gluconeogenesis; Citrate cycle (TCA cycle); Alanine, aspartate and glutamate metabolism; Valine, leucine and isoleucine biosynthesis; Pyruvate metabolism; Propanoate metabolism; Nicotinate and nicotinamide metabolism
